Organism: Marinobacter mobilis. Proteins placed by automatic annotation (unreviewed entries).

Sub-pathway: UDP-alpha-D-glucuronate from UDP-alpha-D-glucose
Step 1 of 1: UDP-glucose 6-dehydrogenase (EC 1.1.1.22). Genes: SAMN04487960_103190 (A0A1H2UQQ7)
  UDP-alpha-D-glucose + 2 NAD(+) + H2O = UDP-alpha-D-glucuronate + 2 NADH + 3 H(+) [RHEA:23596]

Pathway: UDP-alpha-D-glucuronate biosynthesis (nucleotide-sugar biosynthesis) in Marinobacter mobilis.
